# Homologous recombination - Desulfurivibrio alkaliphilus
KEGG pathway dak03440
Organism: Desulfurivibrio alkaliphilus (Prokaryotes > Bacteria > Thermodesulfobacteriota > Desulfurivibrio)
Genes are placed on KEGG's reference pathway by orthology. The organism may not use every step.
Class: Genetic Information Processing > Replication and repair

Homologous recombination (HR) is essential for the accurate repair of DNA double-strand breaks (DSBs), potentially lethal lesions. HR takes place in the late S-G2 phase of the cell cycle and involves the generation of a single-stranded region of DNA, followed by strand invasion, formation of a Holliday junction, DNA synthesis using the intact strand as a template, branch migration and resolution. It is investigated that RecA/Rad51 family proteins play a central role. The breast cancer susceptibility protein Brca2 and the RecQ helicase BLM (Bloom syndrome mutated) are tumor suppressors that maintain genome integrity, at least in part, through HR.

Genes:
- DaAHT2_0800: single-stranded-DNA-specific exonuclease RecJ [K07462; EC 3.1.-.-]
- DaAHT2_0073: single-strand binding protein [K03111]
- DaAHT2_1313: DNA repair protein RecO [K03584]
- DaAHT2_1246: recombination protein RecR [K06187]
- DaAHT2_1903: recA protein [K03553]
- DaAHT2_1946: DNA polymerase I [K02335; EC 2.7.7.7]
- DaAHT2_1207: Holliday junction DNA helicase RuvA [K03550]
- DaAHT2_1206: Holliday junction DNA helicase RuvB [K03551; EC 5.6.2.4]
- DaAHT2_1208: crossover junction endodeoxyribonuclease RuvC [K01159; EC 3.1.21.10]
- DaAHT2_2164: putative transcriptional regulator [K03655; EC 5.6.2.4]
- DaAHT2_0030: putative transcriptional regulator [K03655; EC 5.6.2.4]
- DaAHT2_0031: putative transcriptional regulator [K03655; EC 5.6.2.4]
- DaAHT2_1600: putative transcriptional regulator [K03655; EC 5.6.2.4]
- DaAHT2_0708: exodeoxyribonuclease V, beta subunit [K03582; EC 3.1.11.5]
- DaAHT2_0707: exodeoxyribonuclease V, gamma subunit [K03583; EC 3.1.11.5]
- DaAHT2_2435: helicase, RecD/TraA family [K03581; EC 3.1.11.5]
- DaAHT2_0715: exodeoxyribonuclease V, alpha subunit [K03581; EC 3.1.11.5]
- DaAHT2_1400: DNA polymerase III, alpha subunit [K02337; EC 2.7.7.7]
- DaAHT2_2108: DNA polymerase III, beta subunit [K02338; EC 2.7.7.7]
- DaAHT2_1248: DNA polymerase III, subunits gamma and tau [K02343; EC 2.7.7.7]
- DaAHT2_2500: DNA polymerase III delta [K02340; EC 2.7.7.7]
- DaAHT2_1885: DNA polymerase III, delta prime subunit [K02341; EC 2.7.7.7]
- DaAHT2_0709: Exonuclease RNase T and DNA polymerase III [K02342; EC 2.7.7.7]
- DaAHT2_0955: DNA polymerase III, epsilon subunit [K02342; EC 2.7.7.7]
- DaAHT2_0366: primosomal protein N' [K04066; EC 5.6.2.4]
